A KEGG organism pathway
Organism: Paraburkholderia atlantica CCGE1002 (Prokaryotes > Bacteria > Betaproteobacteria > Paraburkholderia)
Derived from the reference map by orthology, which does not show that the pathway is active here.

[Reactions]
  5-Oxopentanoate <=> Glutarate. 5-Oxopentanoate + NAD+ + H2O <=> Glutarate + NADH + H+ (R02401, EC 1.2.1.20). Catalysed by succinate-semialdehyde dehydrogenase / glutarate-semialdehyde dehydrogenase: BC1002_4059, BC1002_4549, BC1002_4154, BC1002_1636, BC1002_6970.
  Glutarate => Glutaryl-CoA. Glutarate + Succinyl-CoA <=> Glutaryl-CoA + Succinate (R13035, EC 2.8.3.-). Catalysed by glutaryl-CoA transferase: BC1002_2062.
  Glutaryl-CoA => Crotonoyl-CoA. Glutaryl-CoA + Electron-transferring flavoprotein <=> Crotonoyl-CoA + Reduced electron-transferring flavoprotein + CO2 (R02488, EC 1.3.8.6). Catalysed by glutaryl-CoA dehydrogenase: BC1002_0541.
  Crotonoyl-CoA => (S)-3-Hydroxybutanoyl-CoA. (S)-3-Hydroxybutanoyl-CoA <=> Crotonoyl-CoA + H2O (R03026, EC 4.2.1.17). Catalysed by enoyl-CoA hydratase: BC1002_2744.
  Acetoacetyl-CoA => Acetyl-CoA. 2 Acetyl-CoA <=> CoA + Acetoacetyl-CoA (R00238, EC 2.3.1.9). Catalysed by acetyl-CoA C-acetyltransferase: BC1002_4068, BC1002_4078, BC1002_0196, BC1002_1413, BC1002_1419, BC1002_1474, BC1002_1214, BC1002_5652.
  L-Lysine <=> D-Lysine (R00460, EC 5.1.1.10). Catalysed by amino-acid racemase: BC1002_1909.
  D-Lysine <=> 6-Amino-2-oxohexanoate (R13034). Catalysed by D-lysine oxidase: BC1002_4445, BC1002_4528.
  Delta1-Piperideine-2-carboxylate => L-Pipecolate. L-Pipecolate + NADP+ <=> Delta1-Piperideine-2-carboxylate + NADPH + H+ (R02203, EC 1.5.1.1). Catalysed by 1-piperideine-2-carboxylate/1-pyrroline-2-carboxylate reductase [NAD(P)H]: BC1002_3728.
  L-2-Aminoadipate 6-semialdehyde <=> L-2-Aminoadipate (R13037). Catalysed by L-aminoadipate-semialdehyde dehydrogenase: BC1002_5332.
  [Dihydrolipoyllysine-residue succinyltransferase] S-glutaryldihydrolipoyllysine => Glutaryl-CoA. Glutaryl-CoA + Enzyme N6-(dihydrolipoyl)lysine <=> CoA + [Dihydrolipoyllysine-residue succinyltransferase] S-glutaryldihydrolipoyllysine (R02571, EC 2.3.1.61). Catalysed by 2-oxoglutarate dehydrogenase E2 component (dihydrolipoamide succinyltransferase): BC1002_1198.
  Enzyme N6-(dihydrolipoyl)lysine => Enzyme N6-(lipoyl)lysine. Enzyme N6-(dihydrolipoyl)lysine + NAD+ <=> Enzyme N6-(lipoyl)lysine + NADH + H+ (R07618, EC 1.8.1.4). Catalysed by dihydrolipoyl dehydrogenase: BC1002_1901, BC1002_1199.
  (S)-5-Amino-3-oxohexanoic acid => Acetoacetate + L-3-Aminobutyryl-CoA. (S)-5-Amino-3-oxohexanoic acid + Acetyl-CoA <=> L-3-Aminobutyryl-CoA + Acetoacetate (R10564, EC 2.3.1.247). Catalysed by 3-keto-5-aminohexanoate cleavage enzyme: BC1002_6388.
  L-Lysine => N6-(L-1,3-Dicarboxypropyl)-L-lysine. N6-(L-1,3-Dicarboxypropyl)-L-lysine + NAD+ + H2O <=> L-Lysine + 2-Oxoglutarate + NADH + H+ (R00715, EC 1.5.1.7). Catalysed by saccharopine dehydrogenase (NAD+, L-lysine forming): BC1002_6948.
  D-Lysine <=> 6-Amino-2-oxohexanoate. D-Lysine + 2-Oxo acid <=> 6-Amino-2-oxohexanoate + D-Amino acid (R02851, EC 2.6.1.21). Catalysed by D-alanine transaminase: BC1002_0235.
  Delta1-Piperideine-2-carboxylate => L-Pipecolate. L-Pipecolate + NAD+ <=> Delta1-Piperideine-2-carboxylate + NADH + H+ (R02201, EC 1.5.1.1). Catalysed by 1-piperideine-2-carboxylate/1-pyrroline-2-carboxylate reductase [NAD(P)H]: BC1002_3728.
  4-Trimethylammoniobutanal => 4-Trimethylammoniobutanoate. 4-Trimethylammoniobutanal + NAD+ + H2O <=> 4-Trimethylammoniobutanoate + NADH + H+ (R03283, EC 1.2.1.3). Catalysed by aldehyde dehydrogenase (NAD+): BC1002_0792, BC1002_1150, BC1002_4543, BC1002_6197, BC1002_3382.

The pathway described above: Lysine degradation - Paraburkholderia atlantica CCGE1002
KEGG pathway bge00310
Class: Metabolism > Amino acid metabolism
